Organism: Paracoccus subflavus. Proteins placed by automatic annotation (unreviewed entries).

Sub-pathway: AMP from IMP
Step 1 of 2: adenylosuccinate synthase (EC 6.3.4.4). Genes: purA (EYE42_00380, A0A4Q9G771)
  IMP + L-aspartate + GTP = N(6)-(1,2-dicarboxyethyl)-AMP + GDP + phosphate + 2 H(+) [RHEA:15753]
Step 2 of 2: adenylosuccinate lyase (EC 4.3.2.2). Genes: EYE42_06540 (A0A4Q9G186)
  (2S)-2-[5-amino-1-(5-phospho-beta-D-ribosyl)imidazole-4-carboxamido]succinate = 5-amino-1-(5-phospho-beta-D-ribosyl)imidazole-4-carboxamide + fumarate [RHEA:23920]
  N(6)-(1,2-dicarboxyethyl)-AMP = fumarate + AMP [RHEA:16853]

Pathway: AMP biosynthesis via de novo pathway (purine metabolism) in Paracoccus subflavus.
